Glyoxylate cycle in Streptomyces wuyuanensis

Class: Carbohydrate metabolism. Proteins placed by automatic annotation (unreviewed entries).

Sub-pathway: (S)-malate from isocitrate
Step 2 of 2: malate synthase (EC 2.3.3.9). Genes: SAMN05444921_101552 (A0A1G9N9B5)
  glyoxylate + acetyl-CoA + H2O = (S)-malate + CoA + H(+) [RHEA:18181]
